One subsystem of EMBL GEMs Aquincola tertiaricarbonis MIMtkpLc11, a genome-scale metabolic model of Aquincola tertiaricarbonis MIMtkpLc11: 33 reactions and 29 genes.
The model file names no subsystems; reactions are grouped by the subsystem or pathway that their identifiers have in BiGG, VMH, KEGG or MetaCyc, so a group may be only a fragment of its pathway.

reaction | equation | compartment | EC | gene rule | PMID
Acetaldehyde reversible transport | Acetaldehyde [extracellular space] <=> Acetaldehyde [cytosol] | several | - | none (spontaneous) | -
L arganine reversible transport via proton symport | L-Arginine [extracellular space] + H+ [extracellular space] => L-Arginine [cytosol] + H+ [cytosol] | several | - | WP_046112060.1 | -
ARGtiDF | L-Arginine [extracellular space] <=> L-Arginine [cytosol] | several | - | WP_046112060.1 | -
Aspartate transport via proton symport (2 H) | L-Aspartate [extracellular space] + 2 H+ [extracellular space] => L-Aspartate [cytosol] + 2 H+ [cytosol] | several | - | WP_083440888.1 | -
Benzoate transport (diffusion) | Benzoate [extracellular space] <=> Benzoate [cytosol] | several | - | none (spontaneous) | -
Lysine/Cadaverine antiporter | 1,5-Diaminopentane [cytosol] + H+ [extracellular space] + L-Lysine [extracellular space] => H+ [cytosol] + L-Lysine [cytosol] + 1,5-Diaminopentane [extracellular space] | several | - | - | -
LYStiDF | L-Lysine [extracellular space] <=> L-Lysine [cytosol] | several | - | WP_046112060.1 | -
CO2 transporter via diffusion | CO2 [extracellular space] <=> CO2 [cytosol] | several | - | none (spontaneous) | -
D lactate transport via proton symport | H+ [extracellular space] + D-Lactate [extracellular space] <=> H+ [cytosol] + D-Lactate [cytosol] | several | - | WP_046111608.1 | -
Deoxyribose transport via ABC system | ATP [cytosol] + H2O [cytosol] + Deoxyribose [extracellular space] => ADP [cytosol] + H+ [cytosol] + Phosphate [cytosol] + Deoxyribose [cytosol] | several | - | WP_046111124.1 and WP_046111125.1 and WP_046111309.1 and WP_046112041.1 | -
Fumarate transport via proton symport (2 H) | Fumarate [extracellular space] + 2 H+ [extracellular space] => Fumarate [cytosol] + 2 H+ [cytosol] | several | - | WP_083440888.1 | -
Glycolate transport via proton symport, reversible | Glycolate [extracellular space] + H+ [extracellular space] <=> Glycolate [cytosol] + H+ [cytosol] | several | - | WP_046111608.1 | -
H2O transport via diffusion | H2O [extracellular space] <=> H2O [cytosol] | several | - | WP_046111045.1 (can also be spontaneous) | -
H2St | Hydrogen sulfide [extracellular space] <=> Hydrogen sulfide [cytosol] | several | - | none (spontaneous) | -
Potassium reversible transport  via proton symport | H+ [extracellular space] + Potassium [extracellular space] => H+ [cytosol] + Potassium [cytosol] | several | - | WP_046113660.1 or WP_046115660.1 | -
L lactate reversible transport via proton symport | H+ [extracellular space] + L-Lactate [extracellular space] <=> H+ [cytosol] + L-Lactate [cytosol] | several | - | WP_046111608.1 | -
Malate transport via proton symport (2 H) | 2 H+ [extracellular space] + L-Malate [extracellular space] => 2 H+ [cytosol] + L-Malate [cytosol] | several | - | WP_083440888.1 | -
Maltopentaose transport via ABC system | ATP [cytosol] + H2O [cytosol] + Maltopentaose [extracellular space] => ADP [cytosol] + H+ [cytosol] + Maltopentaose [cytosol] + Phosphate [cytosol] | several | - | WP_046114459.1 and WP_046114460.1 and WP_046114461.1 and WP_046114462.1 and WP_083440737.1 | -
Maltotetraose transport via ABC system | ATP [cytosol] + H2O [cytosol] + Maltotetraose [extracellular space] => ADP [cytosol] + H+ [cytosol] + Maltotetraose [cytosol] + Phosphate [cytosol] | several | 3.6.3 | WP_046114459.1 and WP_046114460.1 and WP_046114461.1 and WP_046114462.1 and WP_083440737.1 | -
Sodium proton antiporter  HNA is 11 | Sodium [cytosol] + H+ [extracellular space] => H+ [cytosol] + Sodium [extracellular space] | several | - | WP_046113681.1 or WP_046114550.1 or WP_046114551.1 or WP_046114553.1 or WP_046114554.1 or WP_046115028.1 or WP_046115493.1 | -
Ammonia reversible transport | Ammonium [extracellular space] <=> Ammonium [cytosol] | several | - | WP_046113294.1 (can also be spontaneous) | -
NMN permease | NMN [extracellular space] => NMN [cytosol] | several | - | WP_046115643.1 | -
O2 transport  diffusion | O2 [extracellular space] <=> O2 [cytosol] | several | - | none (spontaneous) | -
Phosphate reversible transport via symport | H+ [extracellular space] + Phosphate [extracellular space] <=> H+ [cytosol] + Phosphate [cytosol] | several | - | WP_046113492.1 | -
Pantothenate reversible transport via proton symport | H+ [extracellular space] + (R)-Pantothenate [extracellular space] <=> H+ [cytosol] + (R)-Pantothenate [cytosol] | several | - | - | -
L proline reversible transport via proton symport | H+ [extracellular space] + L-Proline [extracellular space] <=> H+ [cytosol] + L-Proline [cytosol] | several | - | WP_046114212.1 | -
Pyridoxine transport via diffusion | Pyridoxine [extracellular space] <=> Pyridoxine [cytosol] | several | - | - | -
Spermidine transport out via proton antiport | Spermidine [cytosol] + H+ [extracellular space] => H+ [cytosol] + Spermidine [extracellular space] | several | - | WP_046111378.1 | -
Succinate transport via proton symport (2 H) | 2 H+ [extracellular space] + Succinate [extracellular space] => 2 H+ [cytosol] + Succinate [cytosol] | several | - | WP_083440888.1 | -
Succinate transport via proton symport | H+ [extracellular space] + Succinate [extracellular space] <=> H+ [cytosol] + Succinate [cytosol] | several | - | WP_083440725.1 | -
Xanthosine transport in via proton symport | H+ [extracellular space] + Xanthosine [extracellular space] <=> H+ [cytosol] + Xanthosine [cytosol] | several | - | - | -
Ornithine transport via diffusion | Ornithine [extracellular space] <=> Ornithine [cytosol] | several | - | WP_046112060.1 | -
Putrescine/ornithine antiporter | Ornithine [cytosol] + Putrescine [extracellular space] <=> Putrescine [cytosol] + Ornithine [extracellular space] | several | - | WP_046112786.1 | -

Subsystem: Transport, extracellular